Organism: Sequoiadendron giganteum
Source: MapMan bin assignment (PLAZA 5.0)

Genes assigned to this bin (1):
- SEGI_38566

MapMan bin: Photosynthesis > calvin cycle > ribulose-1,5-bisphosphat carboxylase/oxygenase (RuBisCo) activity > RuBisCo regulation > ATP-dependent activase (RCA)
Identifier: 1.2.1.3.2
Parent bin: Photosynthesis > calvin cycle > ribulose-1,5-bisphosphat carboxylase/oxygenase (RuBisCo) activity > RuBisCo regulation
